Organism: Sporomusa termitida. Proteins placed by automatic annotation (unreviewed entries).

Member: cysteine desulfurase (EC 2.8.1.7). Genes: iscS_1 (SPTER_21710, A0A517DU03)
  (sulfur carrier)-H + L-cysteine = (sulfur carrier)-SH + L-alanine [RHEA:43892]

Pathway: iron-sulfur cluster biosynthesis (cofactor biosynthesis) in Sporomusa termitida.
